Fatty acids biosynthesis in Companilactobacillus alimentarius DSM 20249

Genome GCF_002849895.1 (Bacilli); 5 of 15 orthologous groups present.

- AccD, Acetyl-CoA carboxylase beta subunit (COG0777; EC 6.4.1.2): LA20249_RS04905 (WP_057736913.1, 552 aa)
- FabD, Malonyl CoA-acyl carrier protein transacylase (COG0331; EC 2.3.1.39): LA20249_RS04925 (WP_083477861.1, 299 aa)
- FabG, 3-oxoacyl-[acyl-carrier-protein] reductase (COG1028; EC 1.1.1.100): LA20249_RS00775 (WP_057737855.1, 251 aa), LA20249_RS02730 (WP_057739571.1, 235 aa), LA20249_RS04990 (WP_057736882.1, 236 aa), LA20249_RS05150 (WP_162254615.1, 241 aa), LA20249_RS07510 (WP_057737219.1, 275 aa), LA20249_RS07620 (WP_057737259.1, 279 aa), LA20249_RS09175 (WP_057738520.1, 261 aa), LA20249_RS09185 (WP_057738516.1, 261 aa), LA20249_RS09880 (WP_057737697.1, 234 aa)
- PaaJ, Acetyl-CoA acetyltransferase (COG0183; EC 2.3.1.9): LA20249_RS05690 (WP_057736623.1, 384 aa)
- AcpP, Acyl carrier protein (COG0236): LA20249_RS03995 (WP_057740139.1, 80 aa), LA20249_RS06625 (WP_057738379.1, 76 aa)
Not found in this genome: AccA (COG0825), AccB (COG0511), AccC (COG0439), FabH (COG0332), FabA (COG0764), FabI (COG0623), FabB (COG0304), FadB (COG1250), CaiD (COG1024), CaiA (COG1960)
